Renal cell carcinoma - Mesocricetus auratus (golden hamster)
KEGG pathway maua05211
Organism: Mesocricetus auratus (golden hamster) (Eukaryotes > Animals > Mammals > Rodents)
Projected from a reference pathway through KEGG orthologs, so not all of it need apply to this organism.
Class: Human Diseases > Cancer: specific types

Renal cell cancer (RCC) accounts for ~3% of human malignancies and its incidence appears to be rising. Although most cases of RCC seem to occur sporadically, an inherited predisposition to renal cancer accounts for 1-4% of cases. RCC is not a single disease, it has several morphological subtypes. Conventional RCC (clear cell RCC) accounts for ~80% of cases, followed by papillary RCC (10-15%), chromophobe RCC (5%), and collecting duct RCC (<1%). Genes potentially involved in sporadic neoplasms of each particular type are VHL, MET, BHD, and FH respectively. In the absence of VHL, hypoxia-inducible factor alpha (HIF-alpha) accumulates, leading to production of several growth factors, including vascular endothelial growth factor and platelet-derived growth factor. Activated MET mediates a number of biological effects including motility, invasion of extracellular matrix, cellular transformation, prevention of apoptosis and metastasis formation. Loss of functional FH leads to accumulation of fumarate in the cell, triggering inhibition of HPH and preventing targeted pVHL-mediated degradation of HIF-alpha. BHD mutations cause the Birt-Hogg-Dube syndrome and its associated chromophobe, hybrid oncocytic, and conventional (clear cell) RCC.

Interactions and regulation (reference wiring, genes placed by orthology):
  Key: -> activation, -| inhibition, => induced expression, =| repressed expression, --- binding, -+- dissociation, ..> indirect effect, -/- lost interaction, ... state change.
  Ep300/Crebbp --- Hif1a/Epas1
  Hif1a/Epas1 => Slc2a1; Vegfa; Tgfb1/Tgfb2/Tgfb3; Pdgfb; Tgfa
  Egln2/Egln1/Egln3 -> Hif1a/Epas1
  Arnt/Arnt2 --- Hif1a/Epas1
  Hgf -> Met
  Met -> Gab1 (phosphorylation)
  Met -> Grb2
  Grb2 -> Sos2/Sos1
  Gab1 -> Pik3cb group (Pik3cb, Pik3cd, Pik3ca, Pik3r2, Pik3r1, 101831400 [PIK3R1_2_3]); Crkl/Crk; Ptpn11; Grb2
  Ptpn11 ..> Mapk1/Mapk3
  Mapk1/Mapk3 -> Ets1; Jun (phosphorylation)
  Crkl/Crk -> Rapgef1
  Rapgef1 -> Rap1a/Rap1b
  Pik3cb group ..> Akt1/Akt3/Akt2
  Akt1/Akt3/Akt2 -| Bad
  Braf/Raf1/Araf -> Map2k1/Map2k2 (phosphorylation)
  Map2k1/Map2k2 -> Mapk1/Mapk3 (phosphorylation)
  Rac1 -> Pak1 group (Pak1, Pak2, Pak3, Pak4, Pak5, Pak6)
  Cdc42/101824325 [CDC42] -> Pak1 group
  Fumarate -| Egln2/Egln1/Egln3

Genes:
  Pik3cb (101823280): phosphatidylinositol 4,5-bisphosphate 3-kinase catalytic subunit beta isoform [K00922; EC 2.7.1.153]
  Pik3cd (101828739): phosphatidylinositol 4,5-bisphosphate 3-kinase catalytic subunit delta isoform isoform X4 [K00922; EC 2.7.1.153]
  Pik3ca (101843471): phosphatidylinositol 4,5-bisphosphate 3-kinase catalytic subunit alpha isoform [K00922; EC 2.7.1.153]
  Fh (101842810): fumarate hydratase, mitochondrial [K01679; EC 4.2.1.2]
  Bad (101836153): bcl2-associated agonist of cell death isoform X1 [K02158]
  Pik3r2 (101829045): phosphatidylinositol 3-kinase regulatory subunit beta isoform X2 [K02649]
  101831400: phosphatidylinositol 3-kinase regulatory subunit gamma isoform X1 [K02649]
  Pik3r1 (101835039): phosphatidylinositol 3-kinase regulatory subunit alpha isoform X1 [K02649]
  Ets1 (101830286): protein C-ets-1 isoform X2 [K02678]
  Hras (101838968): GTPase HRas isoform X1 [K02833]
  Sos2 (101840462): LOW QUALITY PROTEIN: son of sevenless homolog 2 [K03099]
  Sos1 (101842876): son of sevenless homolog 1 [K03099]
  Rbx1 (101838028): E3 ubiquitin-protein ligase RBX1 [K03868; EC 2.3.2.32]
  Cul2 (101834411): cullin-2 [K03870]
  Vhl (101826943): von Hippel-Lindau disease tumor suppressor [K03871]
  106021115: elongin-C-like [K03872]
  Eloc (121138763): elongin-C [K03872]
  Elob (106022079): elongin-B [K03873]
  121137064: elongin-B-like [K03873]
  Rap1a (101841364): ras-related protein Rap-1A isoform X1 [K04353]
  Grb2 (101842418): growth factor receptor-bound protein 2 [K04364]
  Braf (101823512): serine/threonine-protein kinase B-raf isoform X1 [K04365; EC 2.7.11.1]
  Raf1 (101843997): RAF proto-oncogene serine/threonine-protein kinase isoform X2 [K04366; EC 2.7.11.1]
  Map2k1 (101831139): dual specificity mitogen-activated protein kinase kinase 1 isoform X1 [K04368; EC 2.7.12.2]
  Map2k2 (101822879): dual specificity mitogen-activated protein kinase kinase 2 isoform X1 [K04369; EC 2.7.12.2]
  Mapk1 (101825943): mitogen-activated protein kinase 1 [K04371; EC 2.7.11.24]
  Mapk3 (101841668): LOW QUALITY PROTEIN: mitogen-activated protein kinase 3 [K04371; EC 2.7.11.24]
  Rac1 (101841113): ras-related C3 botulinum toxin substrate 1 isoform X2 [K04392]
  101824325: cell division control protein 42 homolog [K04393]
  Cdc42 (101826731): cell division control protein 42 homolog isoform X1 [K04393]
  Pak1 (101843056): serine/threonine-protein kinase PAK 1 [K04409; EC 2.7.11.1]
  Pak2 (101823016): serine/threonine-protein kinase PAK 2 [K04410; EC 2.7.11.1]
  Crkl (101823304): crk-like protein [K04438]
  Crk (101839264): adapter molecule crk isoform X1 [K04438]
  Jun (101829259): transcription factor AP-1 [K04448]
  Akt1 (101825464): RAC-alpha serine/threonine-protein kinase [K04456; EC 2.7.11.1]
  Akt3 (101840296): RAC-gamma serine/threonine-protein kinase [K04456; EC 2.7.11.1]
  Akt2 (101842312): RAC-beta serine/threonine-protein kinase isoform X1 [K04456; EC 2.7.11.1]
  Ep300 (101838297): histone acetyltransferase p300 isoform X1 [K04498; EC 2.3.1.48]
  Crebbp (101842987): CREB-binding protein isoform X1 [K04498; EC 2.3.1.48]
  Met (101825509): hepatocyte growth factor receptor [K05099; EC 2.7.10.1]
  Vegfa (101839822): vascular endothelial growth factor A precursor [K05448]
  Hgf (101829822): hepatocyte growth factor isoform X1 [K05460]
  Pak3 (101844490): serine/threonine-protein kinase PAK 3 isoform X1 [K05733; EC 2.7.11.1]
  Pak4 (101832419): serine/threonine-protein kinase PAK 4 [K05734; EC 2.7.11.1]
  Pak6 (101842568): serine/threonine-protein kinase PAK 6 [K05735; EC 2.7.11.1]
  Pak5 (101835751): serine/threonine-protein kinase PAK 5 isoform X2 [K05736; EC 2.7.11.1]
  Rapgef1 (101836494): rap guanine nucleotide exchange factor 1 isoform X1 [K06277]
  Cdkn1a (101826412): cyclin-dependent kinase inhibitor 1 [K06625]
  Ptpn11 (101833009): tyrosine-protein phosphatase non-receptor type 11 isoform X1 [K07293; EC 3.1.3.48]
  Slc2a1 (101823763): solute carrier family 2, facilitated glucose transporter member 1 [K07299]
  Kras (101835944): GTPase KRas isoform X1 [K07827]
  Nras (101841999): GTPase NRas isoform X1 [K07828]
  121137054: GTPase NRas-like [K07828]
  Rap1b (101823756): ras-related protein Rap-1b [K07836]
  Hif1a (101833248): hypoxia-inducible factor 1-alpha isoform X1 [K08268]
  Tgfa (101823727): protransforming growth factor alpha [K08774]
  Araf (101826679): serine/threonine-protein kinase A-Raf isoform X2 [K08845; EC 2.7.11.1]
  Epas1 (101839485): endothelial PAS domain-containing protein 1 [K09095]
  Arnt (101843258): aryl hydrocarbon receptor nuclear translocator [K09097]
  Tfe3 (101832678): transcription factor E3 isoform X3 [K09105]
  Egln2 (101825375): prolyl hydroxylase EGLN2 isoform X1 [K09592; EC 1.14.11.29]
  Egln1 (101827803): egl nine homolog 1 [K09592; EC 1.14.11.29]
  Egln3 (101832817): prolyl hydroxylase EGLN3 [K09592; EC 1.14.11.29]
  Gab1 (101837885): GRB2-associated-binding protein 1 [K09593]
  Flcn (101829319): folliculin [K09594]
  Prcc (101844052): proline-rich protein PRCC [K13105]
  Tgfb1 (101834601): transforming growth factor beta-1 proprotein isoform X1 [K13375]
  Tgfb2 (101832748): transforming growth factor beta-2 proprotein isoform X1 [K13376]
  Tgfb3 (101840590): transforming growth factor beta-3 proprotein [K13377]
  Arnt2 (101840572): aryl hydrocarbon receptor nuclear translocator 2 isoform X4 [K15589]
  Pdgfb (101835912): platelet-derived growth factor subunit B isoform X1 [K17386]
